Organism: Aquilegia oxysepala
Source: MapMan bin assignment (PLAZA 5.0)

Genes assigned to this bin (1):
- Aqoxy6G00262

MapMan bin: Cell wall organisation > hemicellulose > xyloglucan > modification and degradation > 1,2-beta-galactosidase
Identifier: 21.2.1.2.4
Parent bin: Cell wall organisation > hemicellulose > xyloglucan > modification and degradation
